Pathway: Glycerophospholipid metabolism - Citrobacter arsenatis
KEGG pathway cars00564
Organism: Citrobacter arsenatis (Prokaryotes > Bacteria > Enterobacteria > Citrobacter)
The steps and any description are KEGG's general ones. This genome's genes are matched to them by orthology.
Class: Metabolism > Lipid metabolism

## Phosphatidylethanolamine (PE) biosynthesis, PA => PS => PE (module M00093, complete in this genome)
Step 1: Phosphatidate => CDP-diacylglycerol. CTP + Phosphatidate <=> Diphosphate + CDP-diacylglycerol (R01799, EC 2.7.7.41). Catalysed by phosphatidate cytidylyltransferase: cdsA (E1B03_05375), E1B03_13890.
Step 2: CDP-diacylglycerol => Phosphatidylserine. CDP-diacylglycerol + L-Serine <=> CMP + Phosphatidylserine (R01800, EC 2.7.8.8). Catalysed by CDP-diacylglycerol---serine O-phosphatidyltransferase: pssA (E1B03_19925).
Step 3: Phosphatidylserine => Phosphatidylethanolamine. Phosphatidylserine <=> Phosphatidylethanolamine + CO2 (R02055, EC 4.1.1.65). Catalysed by phosphatidylserine decarboxylase: psd (E1B03_03330).

## Further reactions
  Choline phosphate => CDP-choline. CTP + Choline phosphate <=> Diphosphate + CDP-choline (R01890, EC 2.7.7.15). Catalysed by choline-phosphate cytidylyltransferase: E1B03_05750.
  1,2-Diacyl-sn-glycerol => Phosphatidate. ATP + 1,2-Diacyl-sn-glycerol <=> ADP + Phosphatidate (R02240, EC 2.7.1.107). Catalysed by diacylglycerol kinase (ATP): E1B03_02675.
  Phosphatidylcholine => 1-Acyl-sn-glycero-3-phosphocholine. Phosphatidylcholine + H2O <=> 1-Acyl-sn-glycero-3-phosphocholine + Fatty acid (R01315, EC 3.1.1.4). Catalysed by phospholipase A1/A2: pldA (E1B03_01465).
  Phosphatidylcholine => 2-Acyl-sn-glycero-3-phosphocholine. Phosphatidylcholine + H2O <=> 2-Acyl-sn-glycero-3-phosphocholine + Fatty acid (R01316, EC 3.1.1.32). Catalysed by phospholipase A1/A2: pldA.
  sn-Glycero-3-phosphocholine => sn-Glycerol 3-phosphate + Choline. sn-Glycero-3-phosphocholine + H2O <=> Choline + sn-Glycerol 3-phosphate (R01030, EC 3.1.4.46). Catalysed by glycerophosphoryl diester phosphodiesterase: glpQ (E1B03_18155), ugpQ (E1B03_24705).
  sn-Glycerol 3-phosphate <=> Glycerone phosphate. sn-Glycerol 3-phosphate + NAD+ <=> Glycerone phosphate + NADH + H+ (R00842, EC 1.1.1.94). Catalysed by glycerol-3-phosphate dehydrogenase (NAD(P)+): gpsA (E1B03_25510).
  1-Acyl-sn-glycerol 3-phosphate => Phosphatidate. Phosphatidate + CoA <=> 1-Acyl-sn-glycerol 3-phosphate + Acyl-CoA (R02241, EC 2.3.1.51). Catalysed by 1-acyl-sn-glycerol-3-phosphate acyltransferase: plsC (E1B03_22400).
  sn-Glycerol 3-phosphate <=> Glycerone phosphate. sn-Glycerol 3-phosphate + NADP+ <=> Glycerone phosphate + NADPH + H+ (R00844, EC 1.1.1.94). Catalysed by glycerol-3-phosphate dehydrogenase (NAD(P)+): gpsA.
  sn-Glycerol 3-phosphate <=> Glycerone phosphate. sn-Glycerol 3-phosphate + FAD <=> Glycerone phosphate + FADH2 (R00848, EC 1.1.5.3). Catalysed by glycerol-3-phosphate dehydrogenase: glpA (E1B03_18165), E1B03_24590, E1B03_24900; glycerol-3-phosphate dehydrogenase subunit B: glpB (E1B03_18170); glycerol-3-phosphate dehydrogenase subunit C: glpC (E1B03_18175).
  sn-Glycerol 3-phosphate => 1-Acyl-sn-glycerol 3-phosphate. sn-Glycerol 3-phosphate + Acyl-CoA <=> 1-Acyl-sn-glycerol 3-phosphate + CoA (R00851, EC 2.3.1.15). Catalysed by glycerol-3-phosphate O-acyltransferase: plsB (E1B03_02670).
  sn-Glycerol 3-phosphate => 1-Acyl-sn-glycerol 3-phosphate. Acyl phosphate + sn-Glycerol 3-phosphate <=> 1-Acyl-sn-glycerol 3-phosphate + Orthophosphate (R12241, EC 2.3.1.275). Catalysed by acyl phosphate:glycerol-3-phosphate acyltransferase: plsY (E1B03_22590).
  Phosphatidylserine => 2-Acyl-sn-glycero-3-phosphoserine. Phosphatidylserine + H2O <=> 2-Acyl-sn-glycero-3-phosphoserine + Fatty acid (R04034, EC 3.1.1.32). Catalysed by phospholipase A1/A2: pldA.
  Ethanolamine <=> Acetaldehyde. Ethanolamine <=> Acetaldehyde + Ammonia (R00749, EC 4.3.1.7). Catalysed by ethanolamine ammonia-lyase large subunit: E1B03_19210; ethanolamine ammonia-lyase small subunit: E1B03_19205; ethanolamine utilization protein EutA: eutA (E1B03_19215).
  Phosphatidylethanolamine => 1-Acyl-sn-glycero-3-phosphoethanolamine. Phosphatidylethanolamine + H2O <=> 1-Acyl-sn-glycero-3-phosphoethanolamine + Fatty acid (R02053, EC 3.1.1.4). Catalysed by phospholipase A1/A2: pldA.
  sn-Glycero-3-phosphoethanolamine => Ethanolamine + sn-Glycerol 3-phosphate. sn-Glycero-3-phosphoethanolamine + H2O <=> Ethanolamine + sn-Glycerol 3-phosphate (R01470, EC 3.1.4.46). Catalysed by glycerophosphoryl diester phosphodiesterase: glpQ, ugpQ.
  Phosphatidylethanolamine => 2-Acyl-sn-glycero-3-phosphoethanolamine. Phosphatidylethanolamine + H2O <=> 2-Acyl-sn-glycero-3-phosphoethanolamine + Fatty acid (R02054, EC 3.1.1.32). Catalysed by phospholipase A1/A2: pldA.
  2-Acyl-sn-glycero-3-phosphoethanolamine => Phosphatidylethanolamine. Acyl-[acyl-carrier protein] + 2-Acyl-sn-glycero-3-phosphoethanolamine <=> Acyl-carrier protein + Phosphatidylethanolamine (R04864, EC 2.3.1.40). Catalysed by acyl-[acyl-carrier-protein]-phospholipid O-acyltransferase / long-chain-fatty-acid--[acyl-carrier-protein] ligase: E1B03_21500.
  CDP-diacylglycerol => Phosphatidate. CDP-diacylglycerol + H2O <=> CMP + Phosphatidate (R01797, EC 3.6.1.26). Catalysed by CDP-diacylglycerol pyrophosphatase: E1B03_01980.
  CDP-diacylglycerol => Phosphatidylglycerophosphate. CDP-diacylglycerol + sn-Glycerol 3-phosphate <=> CMP + Phosphatidylglycerophosphate (R01801, EC 2.7.8.5). Catalysed by CDP-diacylglycerol---glycerol-3-phosphate 3-phosphatidyltransferase: pgsA (E1B03_16320).
  Phosphatidylglycerophosphate => Phosphatidylglycerol. Phosphatidylglycerophosphate + H2O <=> Phosphatidylglycerol + Orthophosphate (R02029, EC 3.1.3.27). Catalysed by phosphatidylglycerophosphatase A: pgpA (E1B03_06805); phosphatidylglycerophosphatase B: pgpB (E1B03_14290); phosphatidylglycerophosphatase C: yfhb (E1B03_19780).
  Phosphatidylglycerol => Cardiolipin. 2 Phosphatidylglycerol <=> Cardiolipin + Glycerol (R07390, EC 2.7.8.-). Catalysed by cardiolipin synthase A/B: clsB (E1B03_09140), cls (E1B03_14740).
  Phosphatidylglycerol => Cardiolipin. Phosphatidylglycerol + Phosphatidylethanolamine <=> Cardiolipin + Ethanolamine (R11062, EC 2.7.8.-). Catalysed by cardiolipin synthase C: E1B03_10350.

## Other genes on the map
  pldB (E1B03_01490): lysophospholipase L2 [K01048; EC 3.1.1.5]

## Modules complete in this genome
  Phosphatidylethanolamine (PE) biosynthesis, PA => PS => PE (M00093)
